Exchange and demand reactions in Colwellia marinimaniae MTCD1
Subsystem of EMBL GEMs Colwellia marinimaniae MTCD1, a genome-scale metabolic model of Colwellia marinimaniae MTCD1. It holds 143 reactions.

Boundary reactions, extracellular space, both ways: D-Glucose; H2O; H+; Bicarbonate; L-Leucine; L-Alanine; Chloride; 5-Methylthio-D-ribose; Dextrin; L-Arabinose; L Arabinitol; 4-Aminobutanoate; Acetaldehyde; Acetate; Choline; Phosphate; Adenosine; Ammonium; Adenine; L-Malate; D-Alanyl-D-alanine; L-Asparagine; D-Alanine; L-Glutamine; L-Serine; L-Threonine; D Arabinose; Fe3+; L-Lysine; L-Aspartate; Potassium; L-Proline; Methanol; Butanol; Butyrate (n-C4:0); Benzoate; Calcium; Choline sulfate; Citrate; Magnesium; Mn2+; Co2+; Zinc; Succinate; Formate; Cold adapted KDO(2)-lipid (A); CO2; Core oligosaccharide lipid A; Cu2+; O2; L-Glutamate; Cytidine; Deoxyadenosine; Decanoate (n-C10:0); Deoxycytidine; Dodecanoate (n-C12:0); D-Serine; Deoxyuridine; (enterobacterial common antigen)x4 core oligosaccharide lipid A; Hexadecanoate (n-C16:0); Hexadecenoate (n-C16:1); Octadecanoate (n-C18:0); Octadecenoate (n-C18:1); Tetradecanoate (n-C14:0); Ethanolamine; Ethanol; H2; Fe2+; Enterochelin; Fe-enterobactin; Ferrioxamine-B-fe; Ferrioxamine-B; Folate; D-Fructose; Fumarate; Sn-Glycero-3-phosphoethanolamine; D-Galactose; Reduced glutathione; D-Gluconate; D-Glucuronate; Glycine betaine; Glycolate; Glycerol; Oxidized glutathione; Hydrogen peroxide; Guanine; Hydrogen sulfide; 4-Hydroxyphenylacetate; Hypoxanthine; Taurine; Isobutyrate; Indole 3 acetaldehyde; L-Isoleucine; Myo-Inositol; KDO(2)-lipid IV(A); Lactose; L-alanine-L-glutamate; KDO(2)-lipid (A); L-Lactate; Maltoheptaose; D-Mannose 1-phosphate; D-Mannose 6-phosphate; Melibiose; Molybdate; Undecaprenyl diphosphate; NMN; Nitrite; N Ribosylnicotinamide C11H15N2O5; Nitrate; Nitric oxide; Uridine; Octanoate (n-C8:0); Propionate (n-C3:0); Phenylpropanoate; L-Prolinylglycine; Pyridoxine; Pyruvate; Sulfate; L-Valine; Ribitol; Spermidine; Urea; Salmochelin-S4-Fe-III; Salmochelin-S4; D-Sorbitol; L Sorbose; Sulfur; Thymidine; Thymine; Toluene; Thiosulfate; Tetradecenoate (n-C14:1); Undecaprenyl phosphate; Xylan (12 backbone units, 3 glcur side chain); Xylan (4 backbone units, 1 glcur side chain); Xylan (8 backbone units, 2 glcur side chain).
Boundary reactions, cytosol, leaves the system: 2-Octaprenyl-6-hydroxyphenol; 4-Hydroxy-benzyl alcohol; 5'-deoxyribose; Bis-molybdopterin guanine dinucleotide; Heme O; Lipoate (protein bound); Siroheme.